Phospholipid biosynthesis in Humisphaera borealis M1803

Genome GCF_015169395.1 (Planctomycetota); 6 of 8 orthologous groups present.

- PlsC, 1-acyl-sn-glycerol-3-phosphate acyltransferase (COG0204; EC 2.3.1.51): IPV69_RS00405 (WP_206292931.1, 208 aa), IPV69_RS08995 (WP_206294759.1, 230 aa), IPV69_RS09000 (WP_206294761.1, 222 aa), IPV69_RS13795 (WP_206290262.1, 222 aa), IPV69_RS19885 (WP_206291468.1, 251 aa)
  a 1-acyl-sn-glycero-3-phosphate + an acyl-CoA = a 1,2-diacyl-sn-glycero-3-phosphate + CoA
- CdsA, CDP-diglyceride synthetase (COG0575; EC 2.7.7.41): IPV69_RS04970 (WP_206293811.1, 318 aa)
  a 1,2-diacyl-sn-glycero-3-phosphate + CTP + H(+) = a CDP-1,2-diacyl-sn-glycerol + diphosphate
- Cls, Phosphatidylserine/phosphatidylglycerophosphate/cardiolipin synthase (COG1502; EC 2.7.8.8): IPV69_RS03340 (WP_206293494.1, 482 aa), IPV69_RS07525 (WP_206294375.1, 423 aa), IPV69_RS20145 (WP_206291516.1, 427 aa)
  a CDP-1,2-diacyl-sn-glycerol + L-serine = a 1,2-diacyl-sn-glycero-3-phospho-L-serine + CMP + H(+)
- Psd, Phosphatidylserine decarboxylase (COG0688; EC 4.1.1.65): IPV69_RS02610 (WP_206293359.1, 245 aa)
  a 1,2-diacyl-sn-glycero-3-phospho-L-serine + H(+) = a 1,2-diacyl-sn-glycero-3-phosphoethanolamine + CO2
- PgsA, Phosphatidylglycerophosphate synthase (COG0558; EC 2.7.8.5): IPV69_RS00410 (WP_206292932.1, 233 aa), IPV69_RS23275 (WP_206292125.1, 221 aa)
  a CDP-1,2-diacyl-sn-glycerol + sn-glycerol 3-phosphate = a 1,2-diacyl-sn-glycero-3-phospho-(1'-sn-glycero-3'-phosphate) + CMP + H(+)
- PgpB, Membrane-associated phospholipid phosphatase (COG0671; EC 3.1.3.27): IPV69_RS22130 (WP_206291903.1, 257 aa)
  a 1,2-diacyl-sn-glycero-3-phospho-(1'-sn-glycero-3'-phosphate) + H2O = a 1,2-diacyl-sn-glycero-3-phospho-(1'-sn-glycerol) + phosphate
Not found in this genome: PlsB (COG2937), PgpA (COG1267)
